L-leucine biosynthesis in Pseudomonas brassicae

Class: Amino-acid biosynthesis. Proteins placed by automatic annotation (unreviewed entries).

Sub-pathway: L-leucine from 3-methyl-2-oxobutanoate
Step 2 of 4: 3-isopropylmalate dehydratase (EC 4.2.1.33). Genes: leuC (G3436_15905, A0A6B3NVK8), leuD (G3436_15900, A0A6B3NY12)
  (2R,3S)-3-isopropylmalate = (2S)-2-isopropylmalate [RHEA:32287]
Step 4 of 4: branched-chain-amino-acid transaminase (EC 2.6.1.42). Genes: G3436_07590 (A0A6B3NQ47)
  L-valine + 2-oxoglutarate = 3-methyl-2-oxobutanoate + L-glutamate [RHEA:24813]
  L-leucine + 2-oxoglutarate = 4-methyl-2-oxopentanoate + L-glutamate [RHEA:18321]
  L-isoleucine + 2-oxoglutarate = (S)-3-methyl-2-oxopentanoate + L-glutamate [RHEA:24801]
